# Protein translocation > nucleus > nucleocytoplasmic transport > nuclear pore complex (NPC) > outer ring > scaffold nucleoporin (RAE1)

Organism: Ceratophyllum demersum
Source: MapMan bin assignment (PLAZA 5.0)

Genes assigned to this bin (2):
- CDE10G1274
- CDE10G1271

Identifier: 23.5.1.1.1.9
Parent bin: Protein translocation > nucleus > nucleocytoplasmic transport > nuclear pore complex (NPC) > outer ring
